EMBL GEMs Granulicella rosea DSM 18704: Reactions with no subsystem
Organism: Granulicella rosea DSM 18704
13 reactions and 9 genes.

- Arsenate + Reduced thioredoxin → Arsenite + H2O + Oxidized thioredoxin in the cytosol. Arsenate reductase (thioredoxin) (EC 1.20.4.4), no gene assigned.
- O-Acetyl-L-serine + Thiosulfate → Acetate + S-Sulfo-L-cysteine in the cytosol. CYSS2 (EC 2.5.1.47), encoded by WP_089409310.1.
- L-Homocysteine + L-Serine → H2O + L Cystathionine in the cytosol. Cystathionine b synthase, no gene assigned.
- H2O + L Cystathionine → 2-Oxobutanoate + L-Cysteine + Ammonium in the cytosol. Cystathionine g lyase, encoded by WP_089409315.1.
- 0.000215957 10-Formyltetrahydrofolate + 0.497466 L-Alanine + 0.000215957 S-Adenosyl-L-methionine + 0.286451 L-Arginine + 0.233442 L-Asparagine + 0.233442 L-Aspartate + 52.4155 ATP + 0.00504062 Calcium + 0.00504062 Chloride + 0.000557809 Coenzyme A + 9.68419e-05 Co2+ + 0.129292 CTP + 0.000686609 Cu2+ + 0.0886878 L-Cysteine + 0.0253397 DATP + 0.0261638 DCTP + 0.0261638 DGTP + 0.0253397 DTTP + 0.000215957 Flavin adenine dinucleotide oxidized + 0.00650293 Fe2+ + 0.00756142 Fe3+ + 0.254849 L-Glutamine + 0.254849 L-Glutamate + 0.59329 Glycine + 0.208303 GTP + 47.0666 H2O + 0.0917461 L-Histidine + 0.281354 L-Isoleucine + 0.189029 Potassium + 0.436303 L-Leucine + 0.332324 L-Lysine + 0.148832 L-Methionine + 0.00840103 Magnesium + 0.000215957 5,10-Methylenetetrahydrofolate + 0.000669178 Mn2+ + 9.68419e-05 Menaquinol 8 + 0.00177318 Nicotinamide adenine dinucleotide + 0.000432883 Nicotinamide adenine dinucleotide phosphate + 0.179414 L-Phenylalanine + 0.214074 L-Proline + 0.000215957 Pyridoxal 5'-phosphate + 0.000215957 Riboflavin + 0.208977 L-Serine + 0.004201 Sulfate + 0.000215957 5,6,7,8-Tetrahydrofolate + 0.000215957 Thiamine diphosphate + 0.245675 L-Threonine + 0.0550478 L-Tryptophan + 0.133541 L-Tyrosine + 0.0968419 Undecaprenyl-diphospho-N-acetylmuramoyl-(N-acetylglucosamine)-L-ala-D-glu-meso-2,6-diaminopimeloyl-D-ala-D-ala + 0.139553 UTP + 0.409798 L-Valine + 0.000330231 Zinc → 52.2462 ADP + 52.2462 H+ + 52.242 Phosphate + 0.749462 Diphosphate in the cytosol. Biomass reaction, no gene assigned.
- H+ + Nicotinamide adenine dinucleotide phosphate - reduced + Flavodoxin (oxidized) - obsolete → Nicotinamide adenine dinucleotide phosphate + Flavodoxin (reduced) - obsolete in the cytosol. Flavodoxin reductase (NADPH) (EC 1.19.1.1, 1.19.1.), encoded by WP_089407540.1 and WP_089408644.1.
- Oxidized glutathione + 2 H2O ⇌ 2 Reduced glutathione + Hydrogen peroxide in the extracellular space. Glutathione peroxidase, encoded by WP_089409985.1.
- 4-Hydroxy-2-oxopentanoate → Acetaldehyde + Pyruvate in the cytosol. HOPNTAL3 (EC 4.1.3.39), no gene assigned.
- 5-Formamido-1-(5-phospho-D-ribosyl)imidazole-4-carboxamide → H2O + IMP in the cytosol. IMP cyclohydrolase (EC 3.5.4.10), encoded by WP_089408020.1.
- (S)-2-Acetolactate + H+ + Nicotinamide adenine dinucleotide phosphate - reduced → (R)-2,3-Dihydroxy-3-methylbutanoate + Nicotinamide adenine dinucleotide phosphate in the cytosol. Acetohydroxy acid isomeroreductase (EC 1.1.1.86), encoded by WP_089410195.1.
- Nicotinate D-ribonucleotide + Diphosphate ⇌ H+ + Nicotinate + 5-Phospho-alpha-D-ribose 1-diphosphate in the cytosol. Nicotinate phosphoribosyltransferase, no gene assigned.
- 3-Phospho-D-glyceroyl phosphate + ADP ⇌ 3-Phospho-D-glycerate + ATP in the cytosol. Phosphoglycerate kinase, encoded by WP_089407815.1.
- D-Fructose → D-Glucose in the cytosol. Xylose isomerase (EC 5.3.1.5), encoded by WP_089410035.1.

Genes: WP_089409310.1, WP_089409315.1, WP_089407540.1, WP_089408644.1, WP_089409985.1, WP_089408020.1, WP_089410195.1, WP_089407815.1, WP_089410035.1